Glyoxylate and dicarboxylate metabolism in unclassified Ruminococcaceae (metagenomic species pangenome msp_1422)
Subsystem of Gut microbiome atlas model msp_1422, a genome-scale metabolic model of unclassified Ruminococcaceae (metagenomic species pangenome msp_1422). It holds 7 reactions.
The model file names no subsystems; reactions are grouped by the subsystem or pathway that their identifiers have in BiGG, VMH, KEGG or MetaCyc, so a group may be only a fragment of its pathway.

reaction | equation | compartment | EC | gene rule | PMID
rxn00245: (R,R)-Tartrate hydro-lyase | Tartrate -> H2O + Oxaloacetate | cytosol | 4.2.1.32, 4.2.1.81 | - | -
rxn00908: glycine synthase | NAD + Glycine + Tetrahydrofolate <-> NADH + CO2 + NH3 + 5-10-Methylenetetrahydrofolate | cytosol | 2.1.2.10 | - | -
rxn00980: 2-Phosphoglycolate phosphohydrolase | H2O + 2-Phosphoglycolate -> Phosphate + H+ + Glycolate | cytosol | 3.1.3.18 | - | -
rxn00333: (S)-2-Hydroxy-acid:oxygen 2-oxidoreductase | O2 + Glycolate -> H2O2 + Glyoxalate | cytosol | 1.1.3.15 | - | -
rxn00512: Glycolate:NAD+ oxidoreductase | NADH + Glyoxalate + H+ -> NAD + Glycolate | cytosol | 1.1.1.26, 1.1.1.29 | - | -
rxn01305: Glycol:NAD+ oxidoreductase | NAD + 1,2-Ethanediol <-> NADH + H+ + Glycolaldehyde | cytosol | 1.1.1.77 | - | -
rxn00979: glycolaldehyde:NAD+ oxidoreductase | H2O + NAD + Glycolaldehyde -> NADH + 2 H+ + Glycolate | cytosol | 1.2.1.21 | - | -